Glycine cleavage in Bacterioplanes sanyensis NV9

Genome GCF_002237535.1 (Gammaproteobacteria); 5 of 5 orthologous groups present.

- GcvP1, Glycine cleavage system protein P (pyridoxal-binding), N-terminal domain (COG0403; EC 1.4.4.2): CHH28_RS16785 (WP_094061402.1, 964 aa)
- GcvP2, Glycine cleavage system protein P (pyridoxal-binding), C-terminal domain (COG1003; EC 1.4.4.2): CHH28_RS16785 (WP_094061402.1, 964 aa)
- GcvT, Glycine cleavage system protein T (aminomethyltransferase) (COG0404; EC 2.1.2.10): CHH28_RS16775 (WP_094061400.1, 365 aa)
- GcvH, Glycine cleavage system protein H (lipoate-binding) (COG0509): CHH28_RS16780 (WP_094061401.1, 127 aa)
- Lpd, Dihydrolipoyl dehydrogenase (COG1249; EC 1.8.1.4): CHH28_RS08070 (WP_094059824.1, 486 aa), CHH28_RS14220 (WP_094060933.1, 463 aa), CHH28_RS14525 (WP_094060987.1, 451 aa), CHH28_RS15620 (WP_094061188.1, 480 aa)
